Organism: Arabidopsis thaliana
Source: MapMan bin assignment (PLAZA 5.0)

Genes assigned to this bin (1):
- CARA (carbamoyl phosphate synthetase A)

MapMan bin: Nucleotide metabolism > pyrimidines > de novo biosynthesis > carbamoyl phosphate synthetase heterodimer > small subunit
Identifier: 6.2.1.1.2
Parent bin: Nucleotide metabolism > pyrimidines > de novo biosynthesis > carbamoyl phosphate synthetase heterodimer
